Organism: Lutimaribacter pacificus. Proteins placed by automatic annotation (unreviewed entries).

Sub-pathway: 3-deoxy-D-manno-octulosonate from D-ribulose 5-phosphate
Step 2 of 3: 3-deoxy-8-phosphooctulonate synthase (EC 2.5.1.55). Genes: kdsA (SAMN05444142_10483, A0A1H0IA24)
  D-arabinose 5-phosphate + phosphoenolpyruvate + H2O = 3-deoxy-alpha-D-manno-2-octulosonate-8-phosphate + phosphate [RHEA:14053]

Pathway: 3-deoxy-D-manno-octulosonate biosynthesis (carbohydrate biosynthesis) in Lutimaribacter pacificus.
